Methionine biosynthesis in Iodobacter ciconiae H11R3

Genome GCF_003952345.1 (Betaproteobacteria); 7 of 10 orthologous groups present.

- ThrA, Homoserine dehydrogenase (COG0460; EC 1.1.1.3): EJO50_RS00590 (WP_125971089.1, 436 aa)
- MetC, Cystathionine gamma-synthase (COG0626; EC 2.5.1.48): EJO50_RS06905 (WP_125972722.1, 391 aa)
- MET2, Homoserine O-acetyltransferase (COG2021; EC 2.3.1.31): EJO50_RS13365 (WP_125974945.1, 379 aa)
- MetE, Methionine synthase II (cobalamin-independent) (COG0620; EC 2.1.1.14): EJO50_RS05135 (WP_125972105.1, 356 aa)
- MetH1, Methionine synthase I (cobalamin-dependent), methyltransferase domain (COG0646; EC 2.1.1.13): EJO50_RS13770 (WP_125975081.1, 1249 aa)
- MetH2, Methionine synthase I, cobalamin-binding domain (COG1410; EC 2.1.1.13): EJO50_RS13770 (WP_125975081.1, 1249 aa)
- MetK, S-adenosylmethionine synthetase (COG0192; EC 2.5.1.6): EJO50_RS14470 (WP_125975330.1, 388 aa)
Not found in this genome: MetA (COG1897), MET17 (COG2873), MetK2 (COG1812)
